Lipopolysaccharide biosynthesis in Pseudomonas silesiensis

Class: Bacterial outer membrane biogenesis. Proteins placed by automatic annotation (unreviewed entries).

Member: 3-deoxy-8-phosphooctulonate synthase (EC 2.5.1.55). Genes: kdsA (PMA3_04915, A0A191YNS2)
  D-arabinose 5-phosphate + phosphoenolpyruvate + H2O = 3-deoxy-alpha-D-manno-2-octulosonate-8-phosphate + phosphate [RHEA:14053]
Member: Kdo2-lipid IVA acyltransferase (EC 2.3.1.241). Genes: lpxL (PMA3_07770, A0A191YQA4)
  an alpha-Kdo-(2->4)-alpha-Kdo-(2->6)-lipid IVA + a fatty acyl-[ACP] = an alpha-Kdo-(2->4)-alpha-Kdo-(2->6)-(acyl)-lipid IVA + holo-[ACP] [RHEA:69396]
